# Bacterial invasion of epithelial cells - Larimichthys crocea (large yellow croaker)
KEGG pathway lco05100
Organism: Larimichthys crocea (large yellow croaker) (Eukaryotes > Animals > Fishes > other Teleostei)
Projected from a reference pathway through KEGG orthologs, so not all of it need apply to this organism.
Class: Human Diseases > Infectious disease: bacterial

Many pathogenic bacteria can invade phagocytic and non-phagocytic cells and colonize them intracellularly, then become disseminated to other cells. Invasive bacteria induce their own uptake by non-phagocytic host cells (e.g. epithelial cells) using two mechanisms referred to as zipper model and trigger model. Listeria, Staphylococcus, Streptococcus, and Yersinia are examples of bacteria that enter using the zipper model. These bacteria express proteins on their surfaces that interact with cellular receptors, initiating signalling cascades that result in close apposition of the cellular membrane around the entering bacteria. Shigella and Salmonella are the examples of bacteria entering cells using the trigger model. These bacteria use type III secretion systems to inject protein effectors that interact with the actin cytoskeleton.

Interactions and regulation (reference wiring, genes placed by orthology):
- Key: -> activation, -| inhibition, => induced expression, =| repressed expression, --- binding, -+- dissociation, ..> indirect effect, -/- lost interaction, ... state change.
- si:dkey-30c15.12/104936033 [CDH1] -> ctnnb1/104922057 [CTNNB1]
- ctnnb1/104922057 [CTNNB1] is linked to ctnna1/ctnna2 and arhgap10 (relation type not given)
- arhgap10 -> actb1/actb2/104939525 [ACTB_G1]
- cbl/104921108 [CBL] ubiquitinates met
- met phosphorylates gab1/104932638 [GAB1]
- gab1/104932638 [GAB1] -> pik3r2 group (pik3r2, pik3r1, pik3r3b, pik3cb, pik3cd, 104928409 [PIK3R1_2_3], 104935068 [PIK3R1_2_3], 104935222 [PIK3R1_2_3], 104921281 [PIK3CA_B_D], 104933269 [PIK3CA_B_D], zgc:158659); crkl/crk/104919174 [CRK]
- pik3r2 group -> cdc42 group (cdc42, cdc42l, 104924679 [CDC42], 104935006 [CDC42])
- cdc42 group -> wasla/waslb
- wasla/waslb -> actr2a group (actr2a, arpc5b, arpc4, arpc3, arpc1a, arpc1b, arpc2, 104930021 [ACTR2], zgc:101810, 104923131 [ACTR3], 104928563 [ACTR3], 104939570 [ACTR3], 104934801 [ARPC5], 104938980 [ARPC4], zgc:86896)
- actr2a group -> actb1/actb2/104939525 [ACTB_G1]
- crkl/crk/104919174 [CRK] -> dock1
- dock1 -> rac1/rac1b
- rac1/rac1b -> wasf1/wasf2
- wasf1/wasf2 -> actr2a group
- src/104928382 [SRC] -> cttn/hcls1; ptk2aa/104938545 [PTK2]
- cttn/hcls1 -> dnm3a group (dnm3a, dnm1a, dnm3b, dnm2a, dnm2b, 104934749 [DNM1_3])
- ptk2aa/104938545 [PTK2] -> bcar1
- bcar1 phosphorylates pxna/pxnb
- pxna/pxnb -> actb1/actb2/104939525 [ACTB_G1]
- fn1b/fn1a -> itga5 group (itga5, itgb1a, 104933214 [ITGA5], 104934052 [ITGB1])
- itga5 group -> ilk/104919841 [ILK]
- ilk/104919841 [ILK] phosphorylates pxna/pxnb
- arhgef26 -> rhogd group (rhogd, rhogb, 109141109 [RHOG], 109141110 [RHOG])
- rhogd group -> elmo2/elmo3
- elmo2/elmo3 -> dock1
- rhoab group (rhoab, rhoca, rhoaa, 104931794 [RHOA], 104932082 [RHOA], 104933314 [RHOA]) -> actb1/actb2/104939525 [ACTB_G1]
- vcl/104939608 [VCL] -> actb1/actb2/104939525 [ACTB_G1]

Genes:
- pik3cb (104919391): phosphatidylinositol 4,5-bisphosphate 3-kinase catalytic subunit beta isoform [K00922; EC 2.7.1.153]
- 104921281: phosphatidylinositol 4,5-bisphosphate 3-kinase catalytic subunit alpha isoform [K00922; EC 2.7.1.153]
- pik3cd (104927097): phosphatidylinositol 4,5-bisphosphate 3-kinase catalytic subunit delta isoform isoform X1 [K00922; EC 2.7.1.153]
- 104933269: phosphatidylinositol 4,5-bisphosphate 3-kinase catalytic subunit alpha isoform [K00922; EC 2.7.1.153]
- zgc:158659 (104934900): phosphatidylinositol 4,5-bisphosphate 3-kinase catalytic subunit alpha isoform [K00922; EC 2.7.1.153]
- dnm3a (104919135): dynamin-3 isoform X1 [K01528; EC 3.6.5.5]
- dnm1a (104925181): dynamin-1 isoform X1 [K01528; EC 3.6.5.5]
- dnm3b (104927414): dynamin-3-like [K01528; EC 3.6.5.5]
- 104934749: dynamin-1-like [K01528; EC 3.6.5.5]
- 104922057: catenin beta-1 [K02105]
- ctnnb1 (104928105): catenin beta-1 [K02105]
- pik3r2 (104921004): phosphatidylinositol 3-kinase regulatory subunit gamma isoform X1 [K02649]
- 104928409: phosphatidylinositol 3-kinase regulatory subunit gamma isoform X1 [K02649]
- pik3r1 (104930938): phosphatidylinositol 3-kinase regulatory subunit alpha isoform X2 [K02649]
- pik3r3b (104934458): phosphatidylinositol 3-kinase regulatory subunit gamma isoform X3 [K02649]
- 104935068: phosphatidylinositol 3-kinase regulatory subunit gamma [K02649]
- 104935222: phosphatidylinositol 3-kinase regulatory subunit alpha isoform X1 [K02649]
- rac1 (104918062): ras-related C3 botulinum toxin substrate 1 [K04392]
- rac1b (104918805): ras-related C3 botulinum toxin substrate 1 [K04392]
- cdc42 (104923623): cell division control protein 42 homolog isoform X1 [K04393]
- 104924679: cell division control protein 42 homolog isoform X1 [K04393]
- cdc42l (104932543): cell division control protein 42 homolog [K04393]
- 104935006: cell division control protein 42 homolog [K04393]
- 104919174: adapter molecule crk [K04438]
- crkl (104920095): crk-like protein [K04438]
- crk (104920874): adapter molecule crk [K04438]
- rhoab (104918352): rho-related GTP-binding protein RhoA-B [K04513]
- rhoca (104918363): rho-related GTP-binding protein RhoA-D [K04513]
- 104931794: rho-related GTP-binding protein RhoA-C [K04513]
- 104932082: transforming protein RhoA [K04513]
- rhoaa (104933039): rho-related GTP-binding protein RhoA-C [K04513]
- 104933314: transforming protein RhoA [K04513]
- clta (109140890): clathrin light chain A isoform X1 [K04644]
- cltb (104930051): clathrin light chain B isoform X2 [K04645]
- 104921126: clathrin heavy chain 1 isoform X2 [K04646]
- cltcl1 (104921665): clathrin heavy chain 1 isoform X4 [K04646]
- cltca (104933518): clathrin heavy chain 1 isoform X1 [K04646]
- 104921108: E3 ubiquitin-protein ligase CBL [K04707; EC 2.3.2.27]
- cbl (104936425): E3 ubiquitin-protein ligase CBL [K04707; EC 2.3.2.27]
- met (104931751): hepatocyte growth factor receptor isoform X1 [K05099; EC 2.7.10.1]
- si:dkey-30c15.12 (104918151): B-cadherin [K05689]
- 104936033: B-cadherin [K05689]
- ctnna1 (104924215): catenin alpha-1 [K05691]
- ctnna2 (104928185): catenin alpha-2 [K05691]
- actb1 (104921174): actin, cytoplasmic 2 [K05692]
- actb2 (104932075): actin, cytoplasmic 1 [K05692]
- 104939525: actin, cytoplasmic [K05692]
- 104939608: vinculin isoform X7 [K05700]
- vcl (109139843): vinculin [K05700]
- src (104923863): proto-oncogene tyrosine-protein kinase Src isoform X1 [K05704; EC 2.7.10.2]
- 104928382: proto-oncogene tyrosine-protein kinase Src isoform X1 [K05704; EC 2.7.10.2]
- fn1b (104918250): fibronectin isoform X2 [K05717]
- fn1a (104919608): fibronectin [K05717]
- itgb1a (104924090): integrin beta-1 isoform X1 [K05719]
- 104934052: integrin beta-1 [K05719]
- ptk2aa (104919513): focal adhesion kinase 1 isoform X1 [K05725; EC 2.7.10.2]
- 104938545: focal adhesion kinase 1 isoform X1 [K05725; EC 2.7.10.2]
- bcar1 (104939488): breast cancer anti-estrogen resistance protein 1 isoform X1 [K05726]
- wasf2 (104922104): wiskott-Aldrich syndrome protein family member 2 [K05748]
- wasf1 (104922002): wiskott-Aldrich syndrome protein family member 1 isoform X2 [K05753]
- arpc5b (104921830): actin-related protein 2/3 complex subunit 5 [K05754]
- 104934801: actin-related protein 2/3 complex subunit 5 [K05754]
- arpc4 (104933105): actin-related protein 2/3 complex subunit 4-like [K05755]
- 104938980: actin-related protein 2/3 complex subunit 4 [K05755]
- arpc3 (104928255): actin-related protein 2/3 complex subunit 3 [K05756]
- arpc1a (104921185): actin-related protein 2/3 complex subunit 1A [K05757]
- arpc1b (104921186): actin-related protein 2/3 complex subunit 1B [K05757]
- zgc:86896 (104927173): actin-related protein 2/3 complex subunit 1A-A-like [K05757]
- arpc2 (104935055): actin-related protein 2/3 complex subunit 2 [K05758]
- pxna (104927947): paxillin isoform X1 [K05760]
- pxnb (104936127): histone-lysine N-methyltransferase SETD1B isoform X1 [K05760]
- cttn (104937194): src substrate cortactin isoform X4 [K06106]
- hcls1 (109141506): src substrate cortactin isoform X1 [K06106]
- 104919841: integrin-linked protein kinase [K06272; EC 2.7.11.1]
- ilk (104923817): integrin-linked protein kinase [K06272; EC 2.7.11.1]
- cav1 (104931752): caveolin-1 [K06278]
- shc1 (104918187): SHC-transforming protein 1 isoform X1 [K06279]
- itga5 (104919896): integrin alpha-5 [K06484]
- 104933214: integrin alpha-5 [K06484]
- rhogd (104923191): rho-related GTP-binding protein RhoG [K07863]
- rhogb (104926123): rho-related GTP-binding protein RhoG [K07863]
- 109141109: rho-related GTP-binding protein RhoG-like isoform X1 [K07863]
- 109141110: rho-related GTP-binding protein RhoG isoform X1 [K07863]
- gab1 (104917899): GRB2-associated-binding protein 1 isoform X2 [K09593]
- 104932638: GRB2-associated-binding protein 1 isoform X1 [K09593]
- cav4a (104920517): caveolin-2 [K12958]
- 104930495: caveolin-2 [K12958]
- cav4b (104930774): caveolin-2 [K12958]
- cav2 (104931753): caveolin-2 [K12958]
- 104920518: caveolin-3 isoform X1 [K12959]
- cav3 (109139553): caveolin-3 [K12959]
- dock1 (104924776): dedicator of cytokinesis protein 1 isoform X1 [K13708]
- mad2l2 (104921442): mitotic spindle assembly checkpoint protein MAD2B [K13728]
- arhgap10 (104917980): rho GTPase-activating protein 10 isoform X1 [K13736]
- cd2ap (104930891): CD2-associated protein [K13738]
- arhgef26 (104927645): rho guanine nucleotide exchange factor 26 [K13744]
- septin3 (104926647): neuronal-specific septin-3 [K16938]
- 104929807: neuronal-specific septin-3 isoform X1 [K16938]
- septin12 (104934564): neuronal-specific septin-3 isoform X2 [K16938]
- septin9b (104936047): septin-9 isoform X5 [K16938]
- septin8a (104917787): LOW QUALITY PROTEIN: septin-8-A [K16939]
- septin8 (104938391): septin-8 isoform X1 [K16939]
- septin2 (104920898): septin-2 isoform X1 [K16942]
- zgc:63587 (104921648): septin-2 [K16942]
- actr2a (104918538): actin-related protein 2-B [K17260]
- 104930021: actin-related protein 2-A [K17260]
- zgc:101810 (104932299): actin-related protein 2 [K17260]
- shc2 (104918475): SHC-transforming protein 2 isoform X2 [K17447]
- shc3 (104928532): SHC-transforming protein 3 [K17448]
- shc4 (109136640): SHC-transforming protein 4 isoform X1 [K17449]
- 104923131: actin-related protein 3 [K18584]
- 104928563: actin-related protein 3 [K18584]
- 104939570: actin-related protein 3C [K18584]
- elmo2 (104931821): engulfment and cell motility protein 2 isoform X1 [K18985]
- elmo3 (104922115): engulfment and cell motility protein 3 [K19241]
- dnm2a (104918589): dynamin-2 isoform X1 [K23484; EC 3.6.5.5]
- dnm2b (104925389): dynamin-2 isoform X1 [K23484; EC 3.6.5.5]
- wasla (104927978): LOW QUALITY PROTEIN: neural Wiskott-Aldrich syndrome protein [K23612]
- waslb (104932583): LOW QUALITY PROTEIN: neural Wiskott-Aldrich syndrome protein-like [K23612]
